Neomoorella glycerini DSM 11254

Carbohydrate-active enzymes of this genome, by CAZy family (locus or protein name [GenBank protein]).
Taxonomy ID: 55779
Lineage: cellular organisms; Bacteria; Bacillati; Bacillota; Clostridia; Neomoorellales; Neomoorellaceae; Neomoorella
Glycoside Hydrolases (GH) in 16 proteins; GlycosylTransferases (GT) in 24 proteins; Polysaccharide Lyases (PL) in 1 proteins; Carbohydrate Esterases (CE) in 4 proteins; Carbohydrate-Binding Modules (CBM) in 9 proteins

GH13
  MGLY_02740 (Tvaii_1) [QGP90952.1]
  MGLY_33250 (Tvaii_2) [QGP93901.1]
GH15
  MGLY_03650 [QGP91041.1]
  MGLY_12920 [QGP91943.1]
  MGLY_31790 [QGP93757.1]
GH23
  MGLY_02620 (SlT) [QGP90941.1]
  MGLY_00260 (MltF) [QGP90717.1]
GH26
  MGLY_06400 [QGP91309.1]
  MGLY_07420 [QGP91409.1]
GH57
  MGLY_03670 [QGP91043.1]
GH57+GT4
  MGLY_02720 (Msha_1) [QGP90950.1]
  MGLY_33230 (Msha_5) [QGP93899.1]
GH77
  MGLY_33200 (MalQ) [QGP93896.1]
GH176
  MGLY_31680 [QGP93746.1]
GHnc
  MGLY_27690 [QGP93362.1]
  MGLY_21270 [QGP92737.1]
GT2
  MGLY_02560 [QGP90936.1]
  MGLY_30940 [QGP93672.1]
  MGLY_20710 (WbbL) [QGP92682.1]
  MGLY_16910 (MshB) [QGP92317.1]
GT4
  MGLY_04360 [QGP91112.1]
  MGLY_20750 (Msha_3) [QGP92686.1]
  MGLY_20720 [QGP92683.1]
  MGLY_20580 (Msha_2) [QGP92670.1]
  MGLY_30930 (Msha_4) (fragment) [QGP93671.1]
  MGLY_29100 [QGP93499.1]
  MGLY_30960 (PimB) [QGP93674.1]
  MGLY_31670 (CotsA) [QGP93745.1]
GT5
  MGLY_04430 (GlgA) [QGP91119.1]
GT20
  MGLY_31690 (OtsA) [QGP93747.1]
GT26
  MGLY_10870 (TagA) [QGP91745.1]
GT28
  MGLY_23170 (MurG) [QGP92924.1]
GT35
  MGLY_33220 (GlgP) [QGP93898.1]
GT51
  MGLY_01020 (Mtga_1) [QGP90791.1]
GT119
  MGLY_18190 (Ftsw_1) [QGP92437.1]
  MGLY_23160 (Ftsw_2) [QGP92923.1]
  MGLY_23880 (RodA) [QGP92993.1]
GT121
  MGLY_20700 [QGP92681.1]
PLnc
  MGLY_20740 [QGP92685.1]
CE4
  MGLY_13600 [QGP92005.1]
  MGLY_26810 (PgdA) [QGP93274.1]
  MGLY_21880 [QGP92797.1]
CE9
  MGLY_20090 (Ade_2) (fragment) [QGP92623.1]
CBM50
  MGLY_06470 [QGP91316.1]
  MGLY_10540 [QGP91712.1]
  MGLY_11440 [QGP91802.1]
  MGLY_06360 [QGP91305.1]
CBM50+CBM50
  MGLY_11230 [QGP91781.1]
  MGLY_13770 [QGP92021.1]
  MGLY_31030 (YdhD) [QGP93681.1]
CBM50+CBM50+CBM50
  MGLY_30520 [QGP93632.1]
CBMnc
  MGLY_04900 [QGP91163.1]